Pathway: Biotin metabolism - Paenibacillus ihbetae
KEGG pathway pib00780
Organism: Paenibacillus ihbetae (Prokaryotes > Bacteria > Bacilli > Paenibacillus)
Projected from a reference pathway through KEGG orthologs, so not all of it need apply to this organism.
Only part of this genome's gene assignments is listed here.
Class: Metabolism > Metabolism of cofactors and vitamins

Pimeloyl-ACP biosynthesis, BioC-BioH pathway, malonyl-ACP => pimeloyl-ACP (module M00572, partly present):
(1) Malonyl-[acyl-carrier protein] => Malonyl-[acp] methyl ester. Reaction R09543.
(2) Malonyl-[acp] methyl ester => 3-Ketoglutaryl-[acp] methyl ester. Malonyl-[acp] methyl ester + Malonyl-[acyl-carrier protein] <=> 3-Ketoglutaryl-[acp] methyl ester + CO2 + Acyl-carrier protein (R10115, EC 2.3.1.179). Catalysed by 3-oxoacyl-[acyl-carrier-protein] synthase II: BBD41_12395, BBD41_24280.
(3) 3-Ketoglutaryl-[acp] methyl ester => 3-Hydroxyglutaryl-[acp] methyl ester. 3-Ketoglutaryl-[acp] methyl ester + NADPH + H+ <=> 3-Hydroxyglutaryl-[acp] methyl ester + NADP+ (R10116, EC 1.1.1.100). Catalysed by 3-oxoacyl-[acyl-carrier protein] reductase: BBD41_01900, BBD41_15300, fabG (BBD41_18845), BBD41_20740, BBD41_24270, BBD41_24935, BBD41_27920, BBD41_28075.
(4) 3-Hydroxyglutaryl-[acp] methyl ester => Enoylglutaryl-[acp] methyl ester. 3-Hydroxyglutaryl-[acp] methyl ester <=> Enoylglutaryl-[acp] methyl ester + H2O (R10117, EC 4.2.1.59). Catalysed by 3-hydroxyacyl-[acyl-carrier-protein] dehydratase: BBD41_16460.
(5) Enoylglutaryl-[acp] methyl ester => Glutaryl-[acp] methyl ester. Reaction R10118.
(6) Glutaryl-[acp] methyl ester => 3-Ketopimeloyl-[acp] methyl ester. Glutaryl-[acp] methyl ester + Malonyl-[acyl-carrier protein] <=> 3-Ketopimeloyl-[acp] methyl ester + CO2 + Acyl-carrier protein (R10119, EC 2.3.1.179). Catalysed by 3-oxoacyl-[acyl-carrier-protein] synthase II: BBD41_12395, BBD41_24280.
(7) 3-Ketopimeloyl-[acp] methyl ester => 3-Hydroxypimeloyl-[acp] methyl ester. 3-Ketopimeloyl-[acp] methyl ester + NADPH + H+ <=> 3-Hydroxypimeloyl-[acp] methyl ester + NADP+ (R10120, EC 1.1.1.100). Catalysed by 3-oxoacyl-[acyl-carrier protein] reductase: BBD41_01900, BBD41_15300, fabG, BBD41_20740, BBD41_24270, BBD41_24935, BBD41_27920, BBD41_28075.
(8) 3-Hydroxypimeloyl-[acp] methyl ester => Enoylpimeloyl-[acp] methyl ester. 3-Hydroxypimeloyl-[acp] methyl ester <=> Enoylpimeloyl-[acp] methyl ester + H2O (R10121, EC 4.2.1.59). Catalysed by 3-hydroxyacyl-[acyl-carrier-protein] dehydratase: BBD41_16460.
(9) Enoylpimeloyl-[acp] methyl ester => Pimeloyl-[acyl-carrier protein] methyl ester. Reaction R10122.
(10) Pimeloyl-[acyl-carrier protein] methyl ester => Pimeloyl-[acyl-carrier protein]. Reaction R09725.

Further reactions:
Dethiobiotin => Biotin. Dethiobiotin + Sulfur donor + 2 S-Adenosyl-L-methionine + 2 e- + 2 H+ <=> Biotin + 2 L-Methionine + 2 5'-Deoxyadenosine (R01078, EC 2.8.1.6). Catalysed by biotin synthase: BBD41_02435.
Biotin => Biotinyl-5'-AMP. ATP + Biotin <=> Diphosphate + Biotinyl-5'-AMP (R01074, EC 6.3.4.15). Catalysed by BirA family transcriptional regulator, biotin operon repressor / biotin---[acetyl-CoA-carboxylase] ligase: BBD41_03915.
Biotinyl-5'-AMP => Holo-[carboxylase]. Biotinyl-5'-AMP + Apo-[carboxylase] <=> AMP + Holo-[carboxylase] (R05145, EC 6.3.4.15). Catalysed by BirA family transcriptional regulator, biotin operon repressor / biotin---[acetyl-CoA-carboxylase] ligase: BBD41_03915.
